# Protein biosynthesis > ribosome biogenesis > rRNA biosynthesis > rRNA processing factor (IRP1)

Organism: Ceratophyllum demersum
Source: MapMan bin assignment (PLAZA 5.0)

Genes assigned to this bin (2):
- CDE05G2788
- CDE05G3121

Identifier: 17.1.1.4
Parent bin: Protein biosynthesis > ribosome biogenesis > rRNA biosynthesis
